Organism: Leersia perrieri. Proteins placed by automatic annotation (unreviewed entries).

Sub-pathway: pyruvate from L-alanine
Step 1 of 1: glycine transaminase (EC 2.6.1.4); alanine--glyoxylate transaminase (EC 2.6.1.44). Genes: LPERR07G00450 (A0A0D9WUN7)
  glycine + 2-oxoglutarate = glyoxylate + L-glutamate [RHEA:14089]
  glyoxylate + L-alanine = glycine + pyruvate [RHEA:24248]
Step 1 of 1: alanine transaminase (EC 2.6.1.2). Genes: LPERR07G19360 (A0A0D9X1J1), LPERR10G05930 (A0A0D9XJ89)
  L-alanine + 2-oxoglutarate = pyruvate + L-glutamate [RHEA:19453]
Step 1 of 1: alanine--glyoxylate transaminase (EC 2.6.1.44); glycine transaminase (EC 2.6.1.4). Genes: LPERR09G08030 (A0A0D9XE13)
  glyoxylate + L-alanine = glycine + pyruvate [RHEA:24248]
  glycine + 2-oxoglutarate = glyoxylate + L-glutamate [RHEA:14089]

Not placed at a step:
Other members. Genes: LPERR03G05460 (A0A0D9VQC8), LPERR09G08030 (A0A0D9XE14)

Pathway: L-alanine degradation via transaminase pathway (amino-acid degradation) in Leersia perrieri.
